MapMan bin: Cell wall organisation > lignin > monolignol biosynthesis > caffeoyl shikimate esterase (CSE)
Species: Lonicera japonica
Database: MapMan bin assignment (PLAZA 5.0)
Identifier: 21.6.1.3
Parent bin: Cell wall organisation > lignin > monolignol biosynthesis

Genes assigned to this bin (2):
- Lj5A66T62
- Lj9A504G55
